# Cell cycle organisation > mitosis and meiosis > chromatin condensation > condensin I complex > component CAP-H

Organism: Vanilla planifolia
Source: MapMan bin assignment (PLAZA 5.0)

Genes assigned to this bin (1):
- HPP92_023149

Identifier: 13.3.1.2.3
Parent bin: Cell cycle organisation > mitosis and meiosis > chromatin condensation > condensin I complex
